A KEGG organism pathway
Organism: Citrobacter portucalensis (Prokaryotes > Bacteria > Enterobacteria > Citrobacter)
Derived from the reference map by orthology, which does not show that the pathway is active here.

## Reaction sequence 1
1) Pyruvate + Thiamin diphosphate => 2-(alpha-Hydroxyethyl)thiamine diphosphate. Pyruvate + Thiamin diphosphate <=> 2-(alpha-Hydroxyethyl)thiamine diphosphate + CO2 (R00014, EC 1.2.4.1). Catalysed by pyruvate dehydrogenase E1 component: aceE (FOB25_07060).
2) 2-(alpha-Hydroxyethyl)thiamine diphosphate + Enzyme N6-(lipoyl)lysine <=> [Dihydrolipoyllysine-residue acetyltransferase] S-acetyldihydrolipoyllysine + Thiamin diphosphate (R03270, EC 1.2.4.1). Catalysed by pyruvate dehydrogenase E1 component: aceE.
3) [Dihydrolipoyllysine-residue acetyltransferase] S-acetyldihydrolipoyllysine => Acetyl-CoA + Enzyme N6-(dihydrolipoyl)lysine. Acetyl-CoA + Enzyme N6-(dihydrolipoyl)lysine <=> CoA + [Dihydrolipoyllysine-residue acetyltransferase] S-acetyldihydrolipoyllysine (R02569, EC 2.3.1.12). Catalysed by pyruvate dehydrogenase E2 component (dihydrolipoyllysine-residue acetyltransferase): aceF (FOB25_07055).
* Alternative to steps 1-3: Pyruvate => Acetyl-CoA. Pyruvate + CoA + NAD+ <=> Acetyl-CoA + CO2 + NADH + H+ (R00209, EC 1.2.1.104). Catalysed by pyruvate dehydrogenase E1 component: aceE; dihydrolipoyl dehydrogenase: lpdA (FOB25_07050); pyruvate dehydrogenase E2 component (dihydrolipoyllysine-residue acetyltransferase): aceF. Alternatively: 2 Reduced ferredoxin + Acetyl-CoA + CO2 + 2 H+ <=> 2 Oxidized ferredoxin + Pyruvate + CoA (R01196, EC 1.2.7.1). Catalysed by pyruvate-ferredoxin/flavodoxin oxidoreductase: nifJ (FOB25_22795). Alternatively: Pyruvate + CoA + Oxidized flavodoxin <=> Acetyl-CoA + CO2 + Reduced flavodoxin (R10866, EC 1.2.8.1). Catalysed by pyruvate-ferredoxin/flavodoxin oxidoreductase: nifJ.
4) Enzyme N6-(dihydrolipoyl)lysine <=> Enzyme N6-(lipoyl)lysine. Enzyme N6-(dihydrolipoyl)lysine + NAD+ <=> Enzyme N6-(lipoyl)lysine + NADH + H+ (R07618, EC 1.8.1.4). Catalysed by dihydrolipoyl dehydrogenase: lpdA.

## Reaction sequence 2
1) Octanoyl-[acp] => [Lipoyl-carrier protein E2]-N6-octanoyl-L-lysine. Octanoyl-[acp] + Lipoyl-carrier protein E2 <=> [Lipoyl-carrier protein E2]-N6-octanoyl-L-lysine + Acyl-carrier protein (R12427, EC 2.3.1.181). Catalysed by lipoyl(octanoyl) transferase: lipB (FOB25_04555).
2) [Lipoyl-carrier protein E2]-N6-octanoyl-L-lysine => Enzyme N6-(dihydrolipoyl)lysine. [Lipoyl-carrier protein E2]-N6-octanoyl-L-lysine + [Fe-S] cluster scaffold protein carrying a [4Fe-4S]2+ cluster + 2 S-Adenosyl-L-methionine + 2 Reduced [2Fe-2S] ferredoxin + 8 H+ <=> Enzyme N6-(dihydrolipoyl)lysine + [Fe-S] cluster scaffold protein + 2 Hydrogen sulfide + 4 Fe2+ + 2 L-Methionine + 2 5'-Deoxyadenosine + 2 Oxidized [2Fe-2S] ferredoxin (R12423, EC 2.8.1.8). Catalysed by lipoyl synthase: lipA (FOB25_04560).
3) From the substrate of step 1: Octanoyl-[acp] => [Glycine cleavage system H]-N6-octanoyl-L-lysine. Octanoyl-[acp] + Glycine cleavage system H <=> [Glycine cleavage system H]-N6-octanoyl-L-lysine + Acyl-carrier protein (R12428, EC 2.3.1.181). Catalysed by lipoyl(octanoyl) transferase: lipB.
4) [Glycine cleavage system H]-N6-octanoyl-L-lysine => Dihydrolipoylprotein. [Glycine cleavage system H]-N6-octanoyl-L-lysine + [Fe-S] cluster scaffold protein carrying a [4Fe-4S]2+ cluster + 2 S-Adenosyl-L-methionine + 2 Reduced [2Fe-2S] ferredoxin + 8 H+ <=> Dihydrolipoylprotein + [Fe-S] cluster scaffold protein + 2 Hydrogen sulfide + 4 Fe2+ + 2 L-Methionine + 2 5'-Deoxyadenosine + 2 Oxidized [2Fe-2S] ferredoxin (R12424, EC 2.8.1.8). Catalysed by lipoyl synthase: lipA.

## Reaction sequence 3
1) Glycine + Lipoylprotein <=> [Protein]-S8-aminomethyldihydrolipoyllysine + CO2 (R03425, EC 1.4.4.2). Catalysed by glycine cleavage system P protein (glycine dehydrogenase): gcvP (FOB25_15735).
2) [Protein]-S8-aminomethyldihydrolipoyllysine + Tetrahydrofolate <=> Dihydrolipoylprotein + 5,10-Methylenetetrahydrofolate + Ammonia (R04125, EC 2.1.2.10). Catalysed by glycine cleavage system T protein (aminomethyltransferase): gcvT (FOB25_15725).
3) Dihydrolipoylprotein <=> Lipoylprotein. Dihydrolipoylprotein + NAD+ <=> Lipoylprotein + NADH + H+ (R03815, EC 1.8.1.4). Catalysed by dihydrolipoyl dehydrogenase: lpdA.
4) From the substrate of step 2: Glycine + Tetrahydrofolate => Ammonia + 5,10-Methylenetetrahydrofolate. Glycine + Tetrahydrofolate + NAD+ <=> 5,10-Methylenetetrahydrofolate + Ammonia + CO2 + NADH + H+ (R01221, EC 1.4.1.27). Catalysed by glycine cleavage system P protein (glycine dehydrogenase): gcvP; dihydrolipoyl dehydrogenase: lpdA; glycine cleavage system T protein (aminomethyltransferase): gcvT; glycine cleavage system H protein: gcvH (FOB25_15730).

## Further reactions
* 2-Oxoglutarate + Thiamin diphosphate => 3-Carboxy-1-hydroxypropyl-ThPP. 2-Oxoglutarate + Thiamin diphosphate <=> 3-Carboxy-1-hydroxypropyl-ThPP + CO2 (R00621, EC 1.2.4.2). Catalysed by 2-oxoglutarate dehydrogenase E1 component: sucA (FOB25_04120).
* 3-Carboxy-1-hydroxypropyl-ThPP + Enzyme N6-(lipoyl)lysine <=> [Dihydrolipoyllysine-residue succinyltransferase] S-succinyldihydrolipoyllysine + Thiamin diphosphate (R03316, EC 1.2.4.2). Catalysed by 2-oxoglutarate dehydrogenase E1 component: sucA.
* [Dihydrolipoyllysine-residue succinyltransferase] S-glutaryldihydrolipoyllysine => Enzyme N6-(dihydrolipoyl)lysine + Glutaryl-CoA. Glutaryl-CoA + Enzyme N6-(dihydrolipoyl)lysine <=> CoA + [Dihydrolipoyllysine-residue succinyltransferase] S-glutaryldihydrolipoyllysine (R02571, EC 2.3.1.61). Catalysed by 2-oxoglutarate dehydrogenase E2 component (dihydrolipoamide succinyltransferase): odhB (FOB25_04115).
* [Dihydrolipoyllysine-residue succinyltransferase] S-succinyldihydrolipoyllysine => Succinyl-CoA + Enzyme N6-(dihydrolipoyl)lysine. Succinyl-CoA + Enzyme N6-(dihydrolipoyl)lysine <=> CoA + [Dihydrolipoyllysine-residue succinyltransferase] S-succinyldihydrolipoyllysine (R02570, EC 2.3.1.61). Catalysed by 2-oxoglutarate dehydrogenase E2 component (dihydrolipoamide succinyltransferase): odhB.
* (R)-Lipoate => Lipoyl-AMP. ATP + (R)-Lipoate <=> Diphosphate + Lipoyl-AMP (R07770, EC 6.3.1.20). Catalysed by lipoate---protein ligase: lplA (FOB25_07715).
* Octanoic acid => [Lipoyl-carrier protein E2]-N6-octanoyl-L-lysine. ATP + Octanoic acid + Lipoyl-carrier protein E2 <=> [Lipoyl-carrier protein E2]-N6-octanoyl-L-lysine + AMP + Diphosphate (R12429, EC 6.3.1.20). Catalysed by lipoate---protein ligase: lplA.
* (R)-Lipoate => Lipoylprotein. ATP + (R)-Lipoate + Glycine cleavage system H <=> Lipoylprotein + AMP + Diphosphate (R12433, EC 6.3.1.20). Catalysed by lipoate---protein ligase: lplA.
* Dihydrolipoate => Dihydrolipoyl-AMP. ATP + Dihydrolipoate <=> Dihydrolipoyl-AMP + Diphosphate (R12434). Catalysed by lipoate---protein ligase: lplA.
* (R)-Lipoate => Enzyme N6-(lipoyl)lysine. ATP + (R)-Lipoate + Lipoyl-carrier protein E2 <=> Enzyme N6-(lipoyl)lysine + AMP + Diphosphate (R12449, EC 6.3.1.20). Catalysed by lipoate---protein ligase: lplA.

Name of this pathway: Lipoic acid metabolism - Citrobacter portucalensis
KEGG pathway cpot00785
Class: Metabolism > Metabolism of cofactors and vitamins

## Modules complete in this genome
* Glycine cleavage system (M00621)
* Pyruvate oxidation, pyruvate => acetyl-CoA (M00307)
* Lipoic acid biosynthesis, plants and bacteria, octanoyl-ACP => dihydrolipoyl-E2/H (M00881)
